AGORA2 Corynebacterium kroppenstedtii DNF00591: Pentose phosphate pathway
Organism: Corynebacterium kroppenstedtii DNF00591
17 reactions and 13 genes.

reaction | equation | compartment | EC | gene rule | PMID
Deoxyribokinase | ATP + 2-deoxy-D-ribose => 2-deoxy-D-ribose 5-phosphate(2-) + ADP + H+ | cytosol | 2.7.1.15 | Corynebacterium_kroppenstedtii_DNF00591__.RAST.CDS.2153 | -
2-Deoxy-D-ribose-5-phosphate acetaldehyde-lyase | 2-deoxy-D-ribose 5-phosphate(2-) <=> Acetaldehyde + Glyceraldehyde 3-phosphate | cytosol | 4.1.2.4 | Corynebacterium_kroppenstedtii_DNF00591__.RAST.CDS.58 | -
Transaldolase | Glyceraldehyde 3-phosphate + Sedoheptulose 7-phosphate <=> D-Erythrose 4-phosphate + D-Fructose 6-phosphate | cytosol | 2.2.1.2 | Corynebacterium_kroppenstedtii_DNF00591__.RAST.CDS.503 | -
Sedoheptulose 1,7-bisphosphate D-glyceraldehyde-3-phosphate-lyase | Sedoheptulose 1,7-bisphosphate <=> Dihydroxyacetone phosphate + D-Erythrose 4-phosphate | cytosol | 4.1.2.13 | Corynebacterium_kroppenstedtii_DNF00591__.RAST.CDS.1234 | -
Transketolase | D-Erythrose 4-phosphate + D-xylulose 5-phosphate(2-) <=> D-Fructose 6-phosphate + Glyceraldehyde 3-phosphate | cytosol | 2.2.1.1 | Corynebacterium_kroppenstedtii_DNF00591__.RAST.CDS.504 | -
Transketolase | alpha-D-Ribose 5-phosphate + D-xylulose 5-phosphate(2-) <=> Glyceraldehyde 3-phosphate + Sedoheptulose 7-phosphate | cytosol | 2.2.1.1 | Corynebacterium_kroppenstedtii_DNF00591__.RAST.CDS.504 | -
ATPSedoheptulose 7-phosphate 1-phosphotransferase | ATP + Sedoheptulose 7-phosphate => ADP + H+ + Sedoheptulose 1,7-bisphosphate | cytosol | 2.7.1.11 | Corynebacterium_kroppenstedtii_DNF00591__.RAST.CDS.199 | -
beta-D-Glucose-6-phosphateNADP+ 1-oxoreductase | beta-D-glucose 6-phosphate + NADP+ <=> 6-phospho-D-glucono-1,5-lactone + H+ + NADPH | cytosol | 1.1.1.49 | Corynebacterium_kroppenstedtii_DNF00591__.RAST.CDS.502 | -
6-Phosphogluconolactonase | 6-phospho-D-glucono-1,5-lactone + H2O => 6-Phospho-D-gluconate + H+ | cytosol | 3.1.1.31 | Corynebacterium_kroppenstedtii_DNF00591__.RAST.CDS.500 | -
Phosphogluconate Dehydrogenase | 6-Phospho-D-gluconate + NADP+ => CO2 + NADPH + D-ribulose 5-phosphate(2-) | cytosol | 1.1.1.351, 1.1.1.44 | Corynebacterium_kroppenstedtii_DNF00591__.RAST.CDS.588 | -
Ribulose 5-Phosphate 3-Epimerase | D-ribulose 5-phosphate(2-) <=> D-xylulose 5-phosphate(2-) | cytosol | 5.1.3.1 | Corynebacterium_kroppenstedtii_DNF00591__.RAST.CDS.485 | -
Ribose-5-Phosphate Isomerase | alpha-D-Ribose 5-phosphate <=> D-ribulose 5-phosphate(2-) | cytosol | 5.3.1.6 | Corynebacterium_kroppenstedtii_DNF00591__.RAST.CDS.73 | -
phosphogluconate dehydrogenase, NAD-dependent | 6-Phospho-D-gluconate + NAD+ => CO2 + NADH + D-ribulose 5-phosphate(2-) | cytosol | - | Corynebacterium_kroppenstedtii_DNF00591__.RAST.CDS.588 | -
glucose 6-phosphate dehydrogenase | D-Glucose 6-phosphate + NADP+ => 6-phospho-D-glucono-1,5-lactone + H+ + NADPH | cytosol | - | Corynebacterium_kroppenstedtii_DNF00591__.RAST.CDS.502 | -
gluconokinase | ATP + D-gluconate => 6-Phospho-D-gluconate + ADP + H+ | cytosol | 2.7.1.12 | Corynebacterium_kroppenstedtii_DNF00591__.RAST.CDS.1700 | -
Ribokinase | ATP + D-ribose => ADP + H+ + alpha-D-Ribose 5-phosphate | cytosol | 2.7.1.15 | Corynebacterium_kroppenstedtii_DNF00591__.RAST.CDS.2153 | -
Phosphoribosylpyrophosphate Synthetase | ATP + alpha-D-Ribose 5-phosphate <=> AMP + H+ + 5-Phospho-alpha-D-ribose 1-diphosphate | cytosol | 2.7.6.1 | Corynebacterium_kroppenstedtii_DNF00591__.RAST.CDS.999 | -

Genes: Corynebacterium_kroppenstedtii_DNF00591__.RAST.CDS.2153, Corynebacterium_kroppenstedtii_DNF00591__.RAST.CDS.58, Corynebacterium_kroppenstedtii_DNF00591__.RAST.CDS.1234, Corynebacterium_kroppenstedtii_DNF00591__.RAST.CDS.502, Corynebacterium_kroppenstedtii_DNF00591__.RAST.CDS.588, Corynebacterium_kroppenstedtii_DNF00591__.RAST.CDS.1700, Corynebacterium_kroppenstedtii_DNF00591__.RAST.CDS.199, Corynebacterium_kroppenstedtii_DNF00591__.RAST.CDS.500, Corynebacterium_kroppenstedtii_DNF00591__.RAST.CDS.999, Corynebacterium_kroppenstedtii_DNF00591__.RAST.CDS.485, Corynebacterium_kroppenstedtii_DNF00591__.RAST.CDS.73, Corynebacterium_kroppenstedtii_DNF00591__.RAST.CDS.503, Corynebacterium_kroppenstedtii_DNF00591__.RAST.CDS.504